Purine metabolism in unclassified ML615J-28 Tenericutes (metagenomic species pangenome msp_1999)
Subsystem of Gut microbiome atlas model msp_1999, a genome-scale metabolic model of unclassified ML615J-28 Tenericutes (metagenomic species pangenome msp_1999). It holds 47 reactions.
The model file names no subsystems; reactions are grouped by the subsystem or pathway that their identifiers have in BiGG, VMH, KEGG or MetaCyc, so a group may be only a fragment of its pathway.

reaction | equation | compartment | EC | gene rule | PMID
ATP phosphohydrolase (protein-secreting) | H2O + ATP => ADP + Phosphate + H+ | cytosol | 3.6.1.3, 3.6.1.5, 3.6.1.8, 3.6.1.15, 3.6.3.1, 3.6.3.2, 3.6.3.3, 3.6.3.4, 3.6.3.5, 3.6.3.6, 3.6.3.7, 3.6.3.8, 3.6.3.9, 3.6.3.10, 3.6.3.11, 3.6.3.12, 3.6.3.14, 3.6.3.15, 3.6.3.16, 3.6.3.17, 3.6.3.18, 3.6.3.19, 3.6.3.20, 3.6.3.21, 3.6.3.22, 3.6.3.23, 3.6.3.24, 3.6.3.25, 3.6.3.26, 3.6.3.27, 3.6.3.28, 3.6.3.29, 3.6.3.30, 3.6.3.31, 3.6.3.32, 3.6.3.33, 3.6.3.34, 3.6.3.35, 3.6.3.36, 3.6.3.37, 3.6.3.38, 3.6.3.39, 3.6.3.40, 3.6.3.41, 3.6.3.42, 3.6.3.43, 3.6.3.44, 3.6.3.46, 3.6.3.47, 3.6.3.48, 3.6.3.49, 3.6.3.50, 3.6.3.51, 3.6.3.52, 3.6.3.53, 3.6.4.1, 3.6.4.2, 3.6.4.3, 3.6.4.4, 3.6.4.5, 3.6.4.6, 3.6.4.7, 3.6.4.8, 3.6.4.9, 3.6.4.10, 3.6.4.11, 3.6.1.- | - | -
ATP:AMP phosphotransferase | ATP + AMP <=> 2 ADP | cytosol | 2.7.4.3 | - | -
AMP phosphoribohydrolase | H2O + AMP <=> ribose-5-phosphate + Adenine | cytosol | 3.2.2.4 | - | -
AMP:pyrophosphate phosphoribosyltransferase | PRPP + Adenine => PPi + AMP | cytosol | 2.4.2.7, 2.4.2.8 | - | -
Adenosine:orthophosphate ribosyltransferase | Phosphate + H+ + Adenosine <=> Adenine + Ribose 1-phosphate | cytosol | 2.4.2.1 | - | -
Deoxyadenosine:orthophosphate ribosyltransferase | Phosphate + H+ + Deoxyadenosine <=> Adenine + deoxyribose-1-phosphate | cytosol | 2.4.2.1, 2.4.2.4 | - | -
Deoxyguanosine:orthophosphate ribosyltransferase | Phosphate + H+ + Deoxyguanosine <=> Guanine + deoxyribose-1-phosphate | cytosol | 2.4.2.1, 2.4.2.4 | - | -
GMP:pyrophosphate phosphoribosyltransferase | PRPP + Guanine => PPi + GMP | cytosol | 2.4.2.7, 2.4.2.8, 2.4.2.22 | - | -
ATP:(d)GMP phosphotransferase | ATP + GMP <=> ADP + GDP | cytosol | 2.7.4.8 | - | -
Guanosine 5'-monophosphate phosphohydrolase | H2O + GMP => Phosphate + H+ + Guanosine | cytosol | 3.1.3.5, 3.1.3.5 | - | -
guanosine:orthophosphate ribosyltransferase | Phosphate + H+ + Guanosine <=> Guanine + Ribose 1-phosphate | cytosol | 2.4.2.1, 2.4.2.15 | - | -
inosine:orthophosphate ribosyltransferase | Phosphate + H+ + Inosine <=> HYXN + Ribose 1-phosphate | cytosol | 2.4.2.1, 2.4.2.15 | - | -
IMP:pyrophosphate phosphoribosyltransferase | PRPP + HYXN => PPi + IMP | cytosol | 2.4.2.8 | - | -
Inosine 5'-monophosphate phosphohydrolase | H2O + IMP => Phosphate + H+ + Inosine | cytosol | 3.1.3.5, 3.1.3.5 | - | -
Xanthine:NAD+ oxidoreductase | H2O + NAD + HYXN <=> NADH + H+ + XAN | cytosol | 1.17.1.4, 1.1.1.204 | - | -
xanthine:NAD+ oxidoreductase | H2O + NAD + XAN => NADH + H+ + Urate | cytosol | 1.17.1.4, 1.1.1.204 | - | -
XMP:pyrophosphate phosphoribosyltransferase | PRPP + XAN => PPi + XMP | cytosol | 2.4.2.22, 2.4.2.8 | - | -
Xanthosine-5'-phosphate:ammonia ligase (AMP-forming) | ATP + NH3 + XMP <=> PPi + AMP + H+ + GMP | cytosol | 6.3.4.1, 6.3.5.2 | - | -
Xanthosine-5'-phosphate:L-glutamine amido-ligase (AMP-forming) | H2O + ATP + L-Glutamine + XMP => PPi + AMP + L-Glutamate + H+ + GMP | cytosol | 6.3.5.2 | - | -
Xanthosine 5'-phosphate phosphohydrolase | H2O + XMP => Phosphate + H+ + Xanthosine | cytosol | 3.1.3.5, 3.1.3.5 | - | -
Xanthosine:orthophosphate ribosyltransferase | Phosphate + H+ + Xanthosine <=> XAN + Ribose 1-phosphate | cytosol | 2.4.2.1 | - | -
Deoxyinosine:orthophosphate ribosyltransferase | Phosphate + H+ + Deoxyinosine <=> HYXN + deoxyribose-1-phosphate | cytosol | 2.4.2.1, 2.4.2.4 | - | -
Adenosine 5'-monophosphate phosphohydrolase | H2O + AMP => Phosphate + H+ + Adenosine | cytosol | 3.1.3.5, 3.1.3.5 | - | -
Guanosine 5'-triphosphate pyrophosphohydrolase | H2O + GTP => PPi + GMP | cytosol | 3.6.1.8, 3.6.1.19 | - | -
ATP:GTP 3'-pyrophosphotransferase | ATP + GTP => AMP + Guanosine 5'-triphosphate,3'-diphosphate | cytosol | 2.7.6.5 | - | -
GTP:pyruvate O2-phosphotransferase | GDP + Phosphoenolpyruvate => Pyruvate + GTP | cytosol | 2.7.1.40 | - | -
Inosine 5'-triphosphate pyrophosphohydrolase | H2O + ITP => PPi + IMP | cytosol | 3.6.1.8, 3.6.1.19 | - | -
5-Phosphoribosylamine:pyrophosphate phosphoribosyltransferase | H2O + L-Glutamine + PRPP => PPi + L-Glutamate + 5-Phosphoribosylamine | cytosol | 2.4.2.14 | - | -
5-Phospho-D-ribosylamine:glycine ligase (ADP-forming) | ATP + Glycine + 5-Phosphoribosylamine => ADP + Phosphate + H+ + GAR | cytosol | 6.3.4.13 | - | -
XTP pyrophosphohydrolase | H2O + XTP => PPi + XMP | cytosol | 3.6.1.19 | - | -
2'-Deoxyinosine-5'-triphosphate pyrophosphohydrolase | H2O + dITP => PPi + dIMP | cytosol | 3.6.1.19 | - | -
2',3'-Cyclic AMP 3'-nucleotidohydrolase | H2O + 2',3'-Cyclic AMP => 3'-AMP | cytosol | 3.1.4.16 | - | -
3'-Adenosine monophosphate phosphohydrolase | H2O + 3'-AMP => Phosphate + H+ + Adenosine | cytosol | 3.1.3.6 | - | -
1-(5'-Phosphoribosyl)-5-amino-4-imidazolecarboxamide:pyrophosphate | PRPP + 5-Amino-4-imidazolecarboxyamide => PPi + AICAR | cytosol | 2.4.2.7 | - | -
5'-Phosphoribosylformylglycinamide:L-glutamine amido-ligase | H2O + ATP + L-Glutamine + N-Formyl-GAR => ADP + Phosphate + L-Glutamate + H+ + 5'-Phosphoribosylformylglycinamidine | cytosol | 6.3.5.3 | - | -
2-(Formamido)-N1-(5-phosphoribosyl)acetamidine cyclo-ligase | ATP + 5'-Phosphoribosylformylglycinamidine <=> ADP + Phosphate + H+ + AIR | cytosol | 6.3.3.1 | - | -
2',3'-Cyclic GMP 3'-nucleotidohydrolase | H2O + 2',3'-Cyclic GMP => Gp | cytosol | 3.1.4.16 | - | -
Guanosine 3'-phosphate phosphohydrolase | H2O + Gp => Phosphate + H+ + Guanosine | cytosol | 3.1.3.6 | - | -
Ribonucleotide reductase: GTP | GTP + trdrd => H2O + dGTP + trdox | cytosol | 1.17.4.2 | - | -
2'-Deoxyguanosine 5'-triphosphate pyrophosphohydrolase | H2O + dGTP => PPi + dGMP | cytosol | 3.6.1.19 | - | -
2'-Deoxyguanosine 5'-monophosphate phosphohydrolase | H2O + dGMP => Phosphate + H+ + Deoxyguanosine | cytosol | 3.1.3.5, 3.1.3.5 | - | -
dGTP triphosphohydrolase | H+ + Deoxyguanosine + Triphosphate => H2O + dGTP | cytosol | 3.1.5.1 | - | -
ATP:(d)GMP phosphotransferase | ATP + dGMP <=> ADP + dGDP | cytosol | 2.7.4.12, 2.7.4.8 | - | -
dATP:pyruvate O2-phosphotransferase | Phosphoenolpyruvate + dGDP => Pyruvate + dGTP | cytosol | 2.7.1.40 | - | -
(-)-Ureidoglycolate urea-lyase | Ureidoglycolate => Glyoxalate + Urea | cytosol | 4.3.2.3 | - | -
(S)-Ureidoglycolate:NAD+ oxidoreductase | NADH + H+ + Oxalurate => NAD + Ureidoglycolate | cytosol | 1.1.1.154 | - | -
(S)-Ureidoglycolate:NADP+ oxidoreductase | NADP + Ureidoglycolate <=> NADPH + H+ + Oxalurate | cytosol | 1.1.1.154 | - | -